Amino acid metabolism > amino acid degradation > branched-chain amino acids > leucine > methylglutaconyl-CoA hydratase
Physcomitrium patens, MapMan bin assignment (MapMan store resource 542)

Identifier: 4.6.7.5.3
Parent bin: Amino acid metabolism > amino acid degradation > branched-chain amino acids > leucine

Genes assigned to this bin (1):
- pp3c16_17130v3.1
